Organism: Desulfurella multipotens. Proteins placed by automatic annotation (unreviewed entries).

Member. Genes: SAMN05660835_01358 (A0A1G6PEX2)
  C-terminal L-cysteinyl-[HypE protein] + carbamoyl phosphate + ATP + H2O = C-terminal S-carboxamide-L-cysteinyl-[HypE protein] + AMP + phosphate + diphosphate + H(+) [RHEA:55636]

Pathway: [NiFe] hydrogenase maturation (protein modification) in Desulfurella multipotens.
